Pathway: Protein export - Brucepastera parasyntrophica
KEGG pathway bpaa03060
Organism: Brucepastera parasyntrophica (Prokaryotes > Bacteria > Spirochaetota > Brucepastera)
Derived from the reference map by orthology, which does not show that the pathway is active here.
Class: Genetic Information Processing > Folding, sorting and degradation

[Genes]
- secY (K7I13_12670): preprotein translocase subunit SecY [K03076]
- secE (K7I13_12510): preprotein translocase subunit SecE [K03073]
- secG (K7I13_03365): preprotein translocase subunit SecG [K03075]
- secD (K7I13_03405): protein translocase subunit SecD [K03072]
- secF (K7I13_03400): protein translocase subunit SecF [K03074]
- yajC (K7I13_03410): preprotein translocase subunit YajC [K03210]
- yidC (K7I13_08540): membrane protein insertase YidC [K03217]
- secA (K7I13_01810): preprotein translocase subunit SecA [K03070; EC 7.4.2.8]
- ffh (K7I13_14295): signal recognition particle protein [K03106; EC 3.6.5.4]
- ftsY (K7I13_00880): signal recognition particle-docking protein FtsY [K03110]
- lepB (K7I13_13170): signal peptidase I [K03100; EC 3.4.21.89]
- K7I13_14795: S26 family signal peptidase [K03100; EC 3.4.21.89]
- lepB (K7I13_01300): signal peptidase I [K03100; EC 3.4.21.89]
- lspA (K7I13_10655): signal peptidase II [K03101; EC 3.4.23.36]
